Organism: Clostridium frigidicarnis. Proteins placed by automatic annotation (unreviewed entries).

Member: tRNA (guanine(46)-N(7))-methyltransferase (EC 2.1.1.33). Genes: trmB (SAMN04488528_105714, A0A1I1B1D0)
  guanosine(46) in tRNA + S-adenosyl-L-methionine = N(7)-methylguanosine(46) in tRNA + S-adenosyl-L-homocysteine [RHEA:42708]

Pathway: N(7)-methylguanine-tRNA biosynthesis (trna modification) in Clostridium frigidicarnis.
